Glutamate metabolism in Bacteroides eggerthii DSM 20697
Subsystem of AGORA2 Bacteroides eggerthii DSM 20697, a genome-scale metabolic model of Bacteroides eggerthii DSM 20697, version 2.01. It holds 8 reactions and 12 genes.

- D-Glutamate ⇌ L-glutamate in the cytosol. glutamate racemase (EC 5.1.1.3), encoded by 483216.6.3368.peg.
- 2-Oxoglutarate + L-alanine ⇌ L-glutamate + Pyruvate in the cytosol. L-Alanine Transaminase (EC 2.6.1.2), encoded by 483216.6.1391.peg.
- ATP + L-glutamate + Ammonium → ADP + L-glutamine + proton + hydrogenphosphate in the cytosol. Glutamine Synthetase (EC 6.3.1.2), encoded by 483216.6.1689_18.peg or 483216.6.2431_19.peg or 483216.6.973_19.peg.
- L-glutamine + Water → L-glutamate + Ammonium in the cytosol. glutaminase (EC 1.4.1.13, 1.4.7.1, 3.5.1.2, 3.5.1.38, 4.3.3.6, 6.3.4.2, 6.3.5.2, 6.3.5.4, 6.3.5.5), encoded by 483216.6.1875.peg.
- L-glutamate + proton → 4-Aminobutanoate + Carbon dioxide in the cytosol. Glutamate Decarboxylase (EC 4.1.1.15), encoded by 483216.6.peg.1876.
- 2 L-glutamate + Nicotinamide adenine dinucleotide phosphate ⇌ 2-Oxoglutarate + L-glutamine + proton + Nicotinamide adenine dinucleotide phosphate - reduced in the cytosol. L-Glutamate:NADP+ oxidoreductase (transaminating) (EC 1.4.1.13), encoded by 483216.6.peg.2420 and 483216.6.peg.2421.
- 2-Oxoglutarate + L-glutamine + proton + Nicotinamide adenine dinucleotide - reduced → 2 L-glutamate + Nicotinamide adenine dinucleotide in the cytosol. glutamate synthase (NADH2) (EC 1.4.1.13), encoded by 483216.6.2420_1.peg or 483216.6.2421_2.peg.
- 2-Oxoglutarate + L-glutamine + proton + Nicotinamide adenine dinucleotide phosphate - reduced → 2 L-glutamate + Nicotinamide adenine dinucleotide phosphate in the cytosol. glutamate synthase (NADPH) (EC 1.4.1.13), encoded by 483216.6.peg.2420 and (483216.6.peg.2421 or 483216.6.peg.915).

Genes: 483216.6.1391.peg, 483216.6.1689_18.peg, 483216.6.2431_19.peg, 483216.6.973_19.peg, 483216.6.peg.1876, 483216.6.1875.peg, 483216.6.peg.2420, 483216.6.peg.2421, 483216.6.3368.peg, 483216.6.2420_1.peg, 483216.6.2421_2.peg, 483216.6.peg.915